# Benzoate degradation - Nocardia sp. CS682
KEGG pathway noz00362
Organism: Nocardia sp. CS682 (Prokaryotes > Bacteria > Actinomycetota > Nocardia)
The steps and any description are KEGG's general ones. This genome's genes are matched to them by orthology.
Class: Metabolism > Xenobiotics biodegradation and metabolism

Reactions
* 2-Oxo-2,3-dihydrofuran-5-acetate => 3-Oxoadipate. 2-Oxo-2,3-dihydrofuran-5-acetate + H2O <=> 3-Oxoadipate (R02991, EC 3.1.1.24). Catalysed by 3-oxoadipate enol-lactonase: DMB37_26050, DMB37_28030, pcaD (DMB37_34575), DMB37_35300.
* Cyclohexane-1-carboxylate => trans-4-Hydroxycyclohexanecarboxylate. Cyclohexane-1-carboxylate + 2 Reduced ferredoxin + Oxygen + 2 H+ <=> trans-4-Hydroxycyclohexanecarboxylate + 2 Oxidized ferredoxin + H2O (R13327, EC 1.14.15.40). Catalysed by 3-phenylpropionate/trans-cinnamate dioxygenase ferredoxin reductase component: DMB37_29385, DMB37_36440.
* 2-Hydroxy-2,4-pentadienoate => 4-Hydroxy-2-oxopentanoate. 2-Hydroxy-2,4-pentadienoate + H2O <=> 4-Hydroxy-2-oxopentanoate (R02601, EC 4.2.1.80). Catalysed by 2-keto-4-pentenoate hydratase: DMB37_23565.
* 4-Hydroxy-2-oxopentanoate => Acetaldehyde + Pyruvate. Acetaldehyde + Pyruvate <=> 4-Hydroxy-2-oxopentanoate (R00750, EC 4.1.3.39). Catalysed by 4-hydroxy 2-oxovalerate aldolase: dmpG (DMB37_23575).
* Acetaldehyde <=> Acetyl-CoA. Acetaldehyde + CoA + NAD+ <=> Acetyl-CoA + NADH + H+ (R00228, EC 1.2.1.10). Catalysed by acetaldehyde dehydrogenase: DMB37_23570.
* 2-Hydroxymuconate <=> gamma-Oxalocrotonate (R03966, EC 5.3.2.6). Catalysed by 4-oxalocrotonate tautomerase: DMB37_08545.
* 3-Oxoadipyl-CoA => Succinyl-CoA + Acetyl-CoA. Succinyl-CoA + Acetyl-CoA <=> CoA + 3-Oxoadipyl-CoA (R00829, EC 2.3.1.16). Catalysed by acetyl-CoA acyltransferase: DMB37_11495, DMB37_13720, DMB37_20165, DMB37_23700, DMB37_23765, DMB37_24360, DMB37_26235.
* 3,4-Dihydroxybenzoate => 3-Carboxy-cis,cis-muconate. 3,4-Dihydroxybenzoate + Oxygen <=> 3-Carboxy-cis,cis-muconate (R01631, EC 1.13.11.3). Catalysed by protocatechuate 3,4-dioxygenase, alpha subunit: pcaG (DMB37_34565); protocatechuate 3,4-dioxygenase, beta subunit: pcaH (DMB37_34560).
* 3-Carboxy-cis,cis-muconate => 2-Carboxy-2,5-dihydro-5-oxofuran-2-acetate. 2-Carboxy-2,5-dihydro-5-oxofuran-2-acetate <=> 3-Carboxy-cis,cis-muconate (R03307, EC 5.5.1.2). Catalysed by 3-carboxy-cis,cis-muconate cycloisomerase: pcaB (DMB37_34570).
* 2-Carboxy-2,5-dihydro-5-oxofuran-2-acetate <=> 2-Oxo-2,3-dihydrofuran-5-acetate. 2-Carboxy-2,5-dihydro-5-oxofuran-2-acetate <=> 2-Oxo-2,3-dihydrofuran-5-acetate + CO2 (R03470, EC 4.1.1.44). Catalysed by 4-carboxymuconolactone decarboxylase: DMB37_00260, DMB37_16880, pcaC (DMB37_34580), DMB37_38305.
* 4-Hydroxybenzoate <=> 3,4-Dihydroxybenzoate. 4-Hydroxybenzoate + Oxygen + NADPH + H+ <=> 3,4-Dihydroxybenzoate + NADP+ + H2O (R01298, EC 1.14.13.2). Catalysed by p-hydroxybenzoate 3-monooxygenase: DMB37_34540.
* Pimeloyl-CoA => 6-Carboxyhex-2-enoyl-CoA. Pimeloyl-CoA + NAD+ <=> 6-Carboxyhex-2-enoyl-CoA + NADH + H+ (R05311, EC 1.3.1.62). Catalysed by pimeloyl-CoA dehydrogenase large subunit: DMB37_14090; pimeloyl-CoA dehydrogenase small subunit: DMB37_14085, DMB37_19205.
* 3-Hydroxypimeloyl-CoA => 3-Oxopimeloyl-CoA. 3-Hydroxypimeloyl-CoA + NAD+ <=> 3-Oxopimeloyl-CoA + NADH + H+ (R05305, EC 1.1.1.35). Catalysed by 3-hydroxyacyl-CoA dehydrogenase / enoyl-CoA hydratase / 3-hydroxybutyryl-CoA epimerase: DMB37_22465.
* 3-Oxopimeloyl-CoA => Glutaryl-CoA. 3-Oxopimeloyl-CoA + CoA <=> Glutaryl-CoA + Acetyl-CoA (R05586, EC 2.3.1.16). Catalysed by acetyl-CoA acyltransferase: DMB37_11495, DMB37_13720, DMB37_20165, DMB37_23700, DMB37_23765, DMB37_24360, DMB37_26235.
* Glutaryl-CoA => Crotonoyl-CoA. Glutaryl-CoA + Electron-transferring flavoprotein <=> Crotonoyl-CoA + Reduced electron-transferring flavoprotein + CO2 (R02488, EC 1.3.8.6). Catalysed by glutaryl-CoA dehydrogenase: DMB37_15110.
* Crotonoyl-CoA => (S)-3-Hydroxybutanoyl-CoA. (S)-3-Hydroxybutanoyl-CoA <=> Crotonoyl-CoA + H2O (R03026, EC 4.2.1.17). Catalysed by enoyl-CoA hydratase: DMB37_08250, DMB37_11080, DMB37_27015; 3-hydroxyacyl-CoA dehydrogenase / enoyl-CoA hydratase / 3-hydroxybutyryl-CoA epimerase: DMB37_22465.
* (S)-3-Hydroxybutanoyl-CoA => Acetoacetyl-CoA. (S)-3-Hydroxybutanoyl-CoA + NADP+ <=> Acetoacetyl-CoA + NADPH + H+ (R01976, EC 1.1.1.157). Catalysed by 3-hydroxybutyryl-CoA dehydrogenase: DMB37_01220, DMB37_02700, DMB37_17985.
* Acetoacetyl-CoA => Acetyl-CoA. 2 Acetyl-CoA <=> CoA + Acetoacetyl-CoA (R00238, EC 2.3.1.16, 2.3.1.9). Catalysed by acetyl-CoA C-acetyltransferase: DMB37_23700, DMB37_23765, DMB37_15160, DMB37_19375, DMB37_19635, DMB37_20630, DMB37_22460, DMB37_23785, DMB37_27275, DMB37_34355, DMB37_34365, DMB37_34680; acetyl-CoA acyltransferase: DMB37_11495, DMB37_13720, DMB37_20165, DMB37_23700, DMB37_23765, DMB37_24360, DMB37_26235.
